L-arginine biosynthesis in Thermus thermophilus HB27

Class: Amino-acid biosynthesis. Proteins placed by automatic annotation (unreviewed entries).

Sub-pathway: N(2)-acetyl-L-ornithine from L-glutamate
Step 4 of 4: acetylornithine transaminase (EC 2.6.1.11). Genes: argD (TT_C0553, Q72K94)
  N(2)-acetyl-L-ornithine + 2-oxoglutarate = N-acetyl-L-glutamate 5-semialdehyde + L-glutamate [RHEA:18049]
